# Methane metabolism - Rhodoferax lithotrophicus
KEGG pathway rlh00680
Organism: Rhodoferax lithotrophicus (Prokaryotes > Bacteria > Betaproteobacteria > Rhodoferax)
The steps and any description are KEGG's general ones. This genome's genes are matched to them by orthology.
Only part of this genome's gene assignments is listed here.
Class: Metabolism > Energy metabolism

Methane is metabolized principally by methanotrophs and methanogens in the global carbon cycle. Methanotrophs consume methane as the only source of carbon, while methanogens produce methane as a metabolic byproduct. Methylotrophs, which are microorganisms that can obtain energy for growth by oxidizing one-carbon compounds, such as methanol and methane, are situated between methanotrophs and methanogens. Methanogens can obtain energy for growth by converting a limited number of substrates to methane under anaerobic conditions. Three types of methanogenic pathways are known: CO2 to methane, methanol to methane, and acetate to methane. Methanogens use 2-mercaptoethanesulfonate (CoM; coenzyme M) as the terminal methyl carrier in methanogenesis and have four enzymes for CoM biosynthesis. Coenzyme B-Coenzyme M heterodisulfide reductase (Hdr), requiring for the final reaction steps of methanogenic pathway, is divided into two types: cytoplasmic HdrABC in most methanogens and membrane-bound HdrED in Methanosarcina species. In methanotrophs and methyltrophs methane is oxidized to form formaldehyde, which is at the diverging point for further oxidation to CO2 for energy source and assimilation for biosynthesis. There are three pathways that convert formaldehyde to C2 or C3 compounds: serine pathway, ribulose monophosphate pathway, and xylulose monophosphate pathway. The first two pathways are found in prokaryotes and the third is found in yeast. As a special case of methylotrophs, various amines can be used as carbon sources in trimethylamine metabolism.

Reactions:
- D-Glycerate => 2-Phospho-D-glycerate. D-Glycerate + ATP <=> 2-Phospho-D-glycerate + ADP (R08572, EC 2.7.1.165). Catalysed by glycerate 2-kinase: MIZ03_4293.
- D-Fructose 6-phosphate => D-Fructose 1,6-bisphosphate. ATP + D-Fructose 6-phosphate <=> ADP + D-Fructose 1,6-bisphosphate (R00756, EC 2.7.1.11). Catalysed by ATP-dependent phosphofructokinase / diphosphate-dependent phosphofructokinase: MIZ03_0178.
- O-Phospho-L-serine => L-Serine. O-Phospho-L-serine + H2O <=> L-Serine + Orthophosphate (R00582, EC 3.1.3.3). Catalysed by phosphoserine phosphatase: MIZ03_2424.
- Formate => CO2. Formate + NAD+ <=> H+ + CO2 + NADH (R00519, EC 1.17.1.9). Catalysed by formate dehydrogenase iron-sulfur subunit: MIZ03_3063; formate dehydrogenase subunit gamma: MIZ03_1310.
- Acetyl-CoA => Pyruvate. 2 Reduced ferredoxin + Acetyl-CoA + CO2 + 2 H+ <=> 2 Oxidized ferredoxin + Pyruvate + CoA (R01196, EC 1.2.7.1). Catalysed by pyruvate ferredoxin oxidoreductase alpha subunit: MIZ03_1997.
